Predicted complex ALDH3A1-FABP5-KLK5-TGM5
Organism: Homo sapiens
Complex Portal accession: CPX-23044

Components:
TGM5 (Protein-glutamine gamma-glutamyltransferase 5, UniProt O43548)
ALDH3A1 (Aldehyde dehydrogenase 3A1, UniProt P30838)
FABP5 (Fatty acid-binding protein 5, UniProt Q01469)
KLK5 (Kallikrein-5, UniProt Q9Y337)

hu.MAP: huMAP3_09239.1
Evidence: machine learning method evidence used in automatic assertion (ECO:0008004)